EMBL GEMs Seinonella peptonophila DSM 44666: Carbohydrates and related molecules
Organism: Seinonella peptonophila DSM 44666
13 reactions and 10 genes.
The model file names no subsystems; reactions are grouped by the subsystem or pathway that their identifiers have in BiGG, VMH, KEGG or MetaCyc, so a group may be only a fragment of its pathway.

1. Aldehyde dehydrogenase  aminoacetaldehyde  NAD (ALDD31_1)
   H2O + NAD+ + Aminoacetaldehyde → Glycine + H+ + NADH  (cytosol)

2. Aldehyde dehydrogenase  hexanal  NAD (ALDD6), EC 1.2.1.3, 1.2.1.36, 1.2.1.48
   H2O + NAD+ + Hexanal → 2 H+ + Hexanoate (n-C6:0) + NADH  (cytosol)

3. Arabinose reductase (ARABRr), EC 1.1.1.2, 1.1.1.21
   L-Arabinose + H+ + NADPH ⇌ NADP+ + L Arabinitol  (cytosol)
   Genes: WP_073154603.1

4. Beta glucosidase  cellobiose (BG_CELLB), EC 3.2.1.21, 3.2.1.74
   H2O + Cellobiose → 2 D-Glucose  (extracellular space)
   Genes: WP_073153379.1

5. Beta glucosidase  methyl alpha D glucoside (BG_MADG), EC 3.2.1.21
   H2O + Alpha Methyl D glucoside → D-Glucose + Methanol  (extracellular space)
   Genes: WP_073153379.1

6. Beta glucosidase (BG_MBDG), EC 3.2.1.21
   H2O + Beta Methylglucoside → D-Glucose + Methanol  (extracellular space)
   Genes: WP_073153379.1

7. FORAMD, EC 3.5.1.49
   H2O + Formamide → Formate + Ammonium  (cytosol)

8. Glyoxalate carboligase (GLXCBL), EC 4.1.1.47
   2 Glyoxylate + H+ → CO2 + 2 Hydroxy 3 oxopropanoate  (cytosol)
   Genes: WP_084731706.1

9. 2 hydroxy 3 oxopropionate reductase  NAD (HOXPRx), EC 1.1.1, 1.1.1.60
   (R)-Glycerate + NAD+ ⇌ H+ + NADH + 2 Hydroxy 3 oxopropanoate  (cytosol)
   Genes: WP_073154976.1

10. Inositol catabolic reactions  lumped (INSCR)
   ATP + 2-Inosose → ADP + Dihydroxyacetone phosphate + 2 H+ + Malonate semialdehyde  (cytosol)

11. Methyl cis aconitase (MCA)
   2-Methylcitrate ⇌ Methylisocitrate  (cytosol)
   Genes: WP_073151195.1

12. Salicin 6 phosphate glucohydrolase (S6PG), EC 3.2.1.86
   H2O + Salicin 6-phosphate → D-Glucose 6-phosphate + 2 Hydroxymethyl phenol  (cytosol)
   Genes: WP_073153382.1 or WP_073153980.1

13. Succinate dehydrogenase (SUCD5_BS)
   FADH2 [cytosol] + 2 H+ [extracellular space] + Menaquinone 7 [cytosol] → FAD [cytosol] + 2 H+ [cytosol] + Menaquinol 7 [cytosol]
   Genes: WP_073152306.1 and WP_073152309.1 and WP_073152312.1

Genes: WP_073154603.1, WP_073153379.1, WP_084731706.1, WP_073154976.1, WP_073151195.1, WP_073153382.1, WP_073153980.1, WP_073152306.1, WP_073152309.1, WP_073152312.1